# Protein translocation > endoplasmic reticulum > GET post-translational insertion system > receptor component GET1

Organism: Arabidopsis thaliana
Source: MapMan bin assignment (MapMan store resource 532)

Genes assigned to this bin (1):
- AT4G16444 (tail-anchored protein insertion receptor WRB-like protein)

Identifier: 23.3.2.3
Parent bin: Protein translocation > endoplasmic reticulum > GET post-translational insertion system
